Pathway: Vitamin B6 metabolism - Papilio polytes (common Mormon)
KEGG pathway ppot00750
Organism: Papilio polytes (common Mormon) (Eukaryotes > Animals > Insects > Lepidoptera)
Projected from a reference pathway through KEGG orthologs, so not all of it need apply to this organism.
Class: Metabolism > Metabolism of cofactors and vitamins

## Reactions
2-Oxo-3-hydroxy-4-phosphobutanoate <=> O-Phospho-4-hydroxy-L-threonine. O-Phospho-4-hydroxy-L-threonine + 2-Oxoglutarate <=> 2-Oxo-3-hydroxy-4-phosphobutanoate + L-Glutamate (R05085, EC 2.6.1.52). Catalysed by phosphoserine aminotransferase: Psat1 (106103608).
Pyridoxine phosphate => Pyridoxal phosphate. Pyridoxine phosphate + Oxygen <=> Hydrogen peroxide + Pyridoxal phosphate (R00278, EC 1.4.3.5). Catalysed by pyridoxamine 5'-phosphate oxidase: Pnpo (106107557).
Pyridoxal => Pyridoxal phosphate. ATP + Pyridoxal <=> ADP + Pyridoxal phosphate (R00174, EC 2.7.1.35). Catalysed by pyridoxine kinase: Pdxk (106108627).
Pyridoxal phosphate => Pyridoxal. Pyridoxal phosphate + H2O <=> Pyridoxal + Orthophosphate (R00173, EC 3.1.3.74). Catalysed by pyridoxal phosphate phosphatase PHOSPHO2: 106107670.
Pyridoxine <=> Pyridoxal. Pyridoxine + Oxygen <=> Pyridoxal + Hydrogen peroxide (R01711, EC 1.4.3.5). Catalysed by pyridoxamine 5'-phosphate oxidase: Pnpo.
Pyridoxine => Pyridoxine phosphate. ATP + Pyridoxine <=> ADP + Pyridoxine phosphate (R01909, EC 2.7.1.35). Catalysed by pyridoxine kinase: Pdxk.
Pyridoxine phosphate => Pyridoxine. Pyridoxine + Orthophosphate <=> Pyridoxine phosphate + H2O (R01911, EC 3.1.3.74). Catalysed by pyridoxal phosphate phosphatase PHOSPHO2: 106107670.
Pyridoxamine phosphate => Pyridoxal phosphate. Pyridoxamine phosphate + H2O + Oxygen <=> Pyridoxal phosphate + Ammonia + Hydrogen peroxide (R00277, EC 1.4.3.5). Catalysed by pyridoxamine 5'-phosphate oxidase: Pnpo.
Pyridoxamine <=> Pyridoxal. Pyridoxamine + H2O + Oxygen <=> Pyridoxal + Ammonia + Hydrogen peroxide (R01710, EC 1.4.3.5). Catalysed by pyridoxamine 5'-phosphate oxidase: Pnpo.
Pyridoxamine => Pyridoxamine phosphate. ATP + Pyridoxamine <=> ADP + Pyridoxamine phosphate (R02493, EC 2.7.1.35). Catalysed by pyridoxine kinase: Pdxk.
Pyridoxamine phosphate => Pyridoxamine. Pyridoxamine + Orthophosphate <=> Pyridoxamine phosphate + H2O (R02494, EC 3.1.3.74). Catalysed by pyridoxal phosphate phosphatase PHOSPHO2: 106107670.
